Pantothenate/CoA biosynthesis in Treponema denticola ATCC 35405

Genome GCF_000008185.1 (Spirochaetota); 3 of 13 orthologous groups present.

- PanE, Ketopantoate reductase (COG1893; EC 1.1.1.169): TDE_RS01725 (WP_002681336.1, 531 aa)
  (R)-pantoate + NADP(+) = 2-dehydropantoate + NADPH + H(+)
- CoaD, Phosphopantetheine adenylyltransferase (COG0669; EC 2.7.7.3): TDE_RS06590 (WP_002678956.1, 160 aa)
  (R)-4'-phosphopantetheine + ATP + H(+) = 3'-dephospho-CoA + diphosphate
- CoaE, Dephospho-CoA kinase (COG0237; EC 2.7.1.24): TDE_RS07840 (WP_002679322.1, 223 aa)
  3'-dephospho-CoA + ATP = ADP + CoA + H(+)
Not found in this genome: PanB (COG0413), PanD (COG0853), GadA (COG0076), PanC (COG0414), aPPS (COG1701), CoaA (COG1072), PanK (COG5146), PoK (COG1829), CoaBC (COG0452), CAB4 (COG1019)
